Polypeptide chain elongation in Allocoprococcus comes

Class: Protein biosynthesis. Proteins placed by automatic annotation (unreviewed entries).

Other members. Genes: efp (DWX03_00575, A0A173R6R0)
